One subsystem of AGORA2 Enterococcus flavescens ERR2221403, a genome-scale metabolic model of Enterococcus flavescens ERR2221403, version 2.01: 48 reactions and 27 genes.

1. 2,3-Cyclic UMP 3-nucleotidohydrolase, EC 3.1.4.16
   2,3-cyclic UMP(1-) + H2O => 3-UMP(2-) + H+  (cytosol)
   Genes: ERR2221403.contigs.RAST.CDS.846

2. 2,3-Cyclic CMP 3-nucleotidohydrolase, EC 3.1.4.16
   2,3-Cyclic CMP + H2O => 3-cmp + H+  (cytosol)
   Genes: ERR2221403.contigs.RAST.CDS.846

3. 2,3-Cyclic AMP 3-nucleotidohydrolase, EC 3.1.4.16
   2,3-Cyclic AMP + H2O => 3-AMP(2-) + H+  (cytosol)
   Genes: ERR2221403.contigs.RAST.CDS.846

4. 2,3-Cyclic GMP 3-nucleotidohydrolase, EC 3.1.4.16
   2,3-Cyclic GMP + H2O => 3-GMP + H+  (cytosol)
   Genes: ERR2221403.contigs.RAST.CDS.846

5. Adenylate Kinase, EC 2.7.4.3
   AMP + ATP <=> 2 ADP  (cytosol)
   Genes: ERR2221403.contigs.RAST.CDS.3218 or ERR2221403.contigs.RAST.CDS.124

6. Adenylate Cyclase, EC 4.6.1.1
   ATP => 3,5-cyclic AMP(1-) + Diphosphate  (cytosol)
   Genes: ERR2221403.contigs.RAST.CDS.2194 or ERR2221403.contigs.RAST.CDS.2194

7. ADPribose Diphosphatase, EC 3.6.1.13
   ADPribose + H2O => AMP + 2 H+ + alpha-D-Ribose 5-phosphate  (cytosol)
   Genes: ERR2221403.contigs.RAST.CDS.752

8. 3, 5-Bisphosphate Nucleotidase, EC 3.1.3.7, 3.1.3.97
   H2O + adenosine 3,5-bismonophosphate(4-) => AMP + phosphate  (cytosol)

9. ATPcytidine 5-Phosphotransferase, EC 2.7.1.213, 2.7.1.48
   ATP + Cytidine => ADP + CMP + H+  (cytosol)
   Genes: ERR2221403.contigs.RAST.CDS.804

10. cytidine kinase (GTP), EC 2.7.1.213, 2.7.1.48
   Cytidine + GTP => CMP + GDP + H+  (cytosol)
   Genes: ERR2221403.contigs.RAST.CDS.804

11. ITPcytidine 5-phosphotransferase, EC 2.7.4.14
   Cytidine + ITP(3-) => CMP + H+ + IDP(3-)  (cytosol)
   Genes: ERR2221403.contigs.RAST.CDS.2013

12. Cytidylate Kinase (CMP), EC 2.7.4.14, 2.7.4.25
   ATP + CMP <=> ADP + CDP  (cytosol)
   Genes: ERR2221403.contigs.RAST.CDS.2013

13. Nucleoside-Diphosphate Kinase (ATP:CDP), EC 2.7.4.6
   ATP + CDP <=> ADP + CTP  (cytosol)

14. ribonucleoside-triphosphate reductase (CTP), EC 1.17.4.2
   CTP + Reduced thioredoxin => dCTP + H2O + Oxidized thioredoxin  (cytosol)
   Genes: ERR2221403.contigs.RAST.CDS.2254

15. Ribonucleoside-Diphosphate Reductase (CDP), EC 1.17.4.1
   CDP + Reduced thioredoxin => dCDP + H2O + Oxidized thioredoxin  (cytosol)
   Genes: ERR2221403.contigs.RAST.CDS.1145 and ERR2221403.contigs.RAST.CDS.1146 and ERR2221403.contigs.RAST.CDS.1892

16. Cytidylate Kinase (dCMP), EC 2.7.4.13, 2.7.4.14, 2.7.4.25
   ATP + dCMP <=> ADP + dCDP  (cytosol)
   Genes: ERR2221403.contigs.RAST.CDS.2013

17. Deoxyadenosine Deaminase, EC 3.5.4.4
   2-deoxyadenosine + H2O + H+ => Deoxyinosine + Ammonium  (cytosol)
   Genes: ERR2221403.contigs.RAST.CDS.1952

18. Deoxyadenosine Kinase, EC 2.7.1.145, 2.7.1.74, 2.7.1.76
   ATP + 2-deoxyadenosine => ADP + dAMP(2-) + H+  (cytosol)
   Genes: (ERR2221403.contigs.RAST.CDS.144 or ERR2221403.contigs.RAST.CDS.3429) and (ERR2221403.contigs.RAST.CDS.144 or ERR2221403.contigs.RAST.CDS.3429)

19. ATP:AMP Phosphotransferase Ec:2.7.4.11
   ATP + dAMP(2-) <=> ADP + dADP  (cytosol)
   Genes: ERR2221403.contigs.RAST.CDS.3218 or ERR2221403.contigs.RAST.CDS.124

20. guanylate kinase (GMPdATP), EC 2.7.4.8
   dATP + GMP <=> dADP + GDP  (cytosol)
   Genes: ERR2221403.contigs.RAST.CDS.480

21. Deoxyuridine Kinase (ATP:Deoxyuridine), EC 2.7.1.145, 2.7.1.21
   ATP + Deoxyuridine => ADP + dUMP + H+  (cytosol)
   Genes: ERR2221403.contigs.RAST.CDS.779

22. Thymidylate Synthase, EC 2.1.1.45
   dUMP + 5,10-Methylenetetrahydrofolate => 7,8-Dihydrofolate + dTMP  (cytosol)
   Genes: ERR2221403.contigs.RAST.CDS.2127

23. DTMP Kinase, EC 2.7.4.12, 2.7.4.13, 2.7.4.9
   ATP + dTMP => ADP + dTDP  (cytosol)
   Genes: ERR2221403.contigs.RAST.CDS.2243

24. Nucleoside-Diphosphate Kinase (ATP:dTDP), EC 2.7.4.6
   ATP + dTDP <=> ADP + dTTP  (cytosol)

25. Deoxyuridine Phosphorylase, EC 2.4.2.1, 2.4.2.2, 2.4.2.3, 2.4.2.4
   Deoxyuridine + phosphate <=> 2-Deoxy-D-ribose 1-phosphate + uracil  (cytosol)
   Genes: (ERR2221403.contigs.RAST.CDS.3255 or ERR2221403.contigs.RAST.CDS.3254) or ERR2221403.contigs.RAST.CDS.3263

26. Nucleoside-Diphosphate Kinase (ATP:GDP), EC 2.7.4.6
   ATP + GDP <=> ADP + GTP  (cytosol)

27. Nucleoside-Diphosphate Kinase (ATP:UDP), EC 2.7.4.6
   ATP + UDP <=> ADP + UTP  (cytosol)

28. CTP Synthase (NH3), EC 6.3.4.2
   ATP + Ammonium + UTP => ADP + CTP + 2 H+ + phosphate  (cytosol)
   Genes: ERR2221403.contigs.RAST.CDS.1744

29. UTPcytidine 5-phosphotransferase, EC 2.7.1.48
   Cytidine + UTP => CMP + H+ + UDP  (cytosol)
   Genes: ERR2221403.contigs.RAST.CDS.804

30. ribonucleoside-triphosphate reductase (UTP), EC 1.17.4.2
   Reduced thioredoxin + UTP => dUTP + H2O + Oxidized thioredoxin  (cytosol)
   Genes: ERR2221403.contigs.RAST.CDS.2254

31. Purine-Nucleoside Phosphorylase (Adenosine), EC 2.4.2.1
   Adenosine + phosphate <=> Adenine + alpha-D-Ribose 1-phosphate  (cytosol)
   Genes: ERR2221403.contigs.RAST.CDS.3255 or ERR2221403.contigs.RAST.CDS.3254

32. Purine-Nucleoside Phosphorylase (Xanthosine), EC 2.4.2.-, 2.4.2.1
   phosphate + xanthosine <=> alpha-D-Ribose 1-phosphate + Xanthine  (cytosol)
   Genes: ERR2221403.contigs.RAST.CDS.3255 or ERR2221403.contigs.RAST.CDS.3254

33. Ribonucleoside-Diphosphate Reductase (ADP), EC 1.17.4.1
   ADP + Reduced thioredoxin => dADP + H2O + Oxidized thioredoxin  (cytosol)
   Genes: ERR2221403.contigs.RAST.CDS.1892 and ERR2221403.contigs.RAST.CDS.1146 and ERR2221403.contigs.RAST.CDS.1145

34. Ribonucleoside-Diphosphate Reductase (GDP), EC 1.17.4.1
   GDP + Reduced thioredoxin => dGDP + H2O + Oxidized thioredoxin  (cytosol)
   Genes: ERR2221403.contigs.RAST.CDS.1145 and ERR2221403.contigs.RAST.CDS.1892 and ERR2221403.contigs.RAST.CDS.1146

35. Deoxyguanylate Kinase (dGMP:ATP), EC 2.7.4.12, 2.7.4.13, 2.7.4.8
   ATP + dGMP <=> ADP + dGDP  (cytosol)
   Genes: ERR2221403.contigs.RAST.CDS.480

36. Ribonucleoside-Diphosphate Reductase (UDP), EC 1.17.4.1
   Reduced thioredoxin + UDP => dUDP + H2O + Oxidized thioredoxin  (cytosol)
   Genes: ERR2221403.contigs.RAST.CDS.1146 and ERR2221403.contigs.RAST.CDS.1892 and ERR2221403.contigs.RAST.CDS.1145

37. ribonucleoside-triphosphate reductase (ATP), EC 1.17.4.2
   ATP + Reduced thioredoxin => dATP + H2O + Oxidized thioredoxin  (cytosol)
   Genes: ERR2221403.contigs.RAST.CDS.2254

38. ribonucleoside-triphosphate reductase (GTP), EC 1.17.4.2
   GTP + Reduced thioredoxin => dGTP + H2O + Oxidized thioredoxin  (cytosol)
   Genes: ERR2221403.contigs.RAST.CDS.2254

39. Nucleoside triphosphate tripolyhydrolase, EC 3.1.5.1
   dGTP + H2O => Deoxyguanosine + triphosphate(5-)  (cytosol)
   Genes: ERR2221403.contigs.RAST.CDS.182

40. ATP:Deoxyguanosine 5-Phosphotransferase, EC 2.7.1.113
   ATP + Deoxyguanosine => ADP + dGMP + H+  (cytosol)
   Genes: (ERR2221403.contigs.RAST.CDS.3429 or ERR2221403.contigs.RAST.CDS.144) and (ERR2221403.contigs.RAST.CDS.3429 or ERR2221403.contigs.RAST.CDS.144)

41. adenylate kinase (Inorganic triphosphate), EC 2.7.4.3
   AMP + triphosphate(5-) <=> ADP + Diphosphate  (cytosol)
   Genes: ERR2221403.contigs.RAST.CDS.3218 or ERR2221403.contigs.RAST.CDS.124

42. Thymidine Kinase (ATP:Thymidine), EC 2.7.1.145, 2.7.1.21
   ATP + Thymidine => ADP + dTMP + H+  (cytosol)
   Genes: ERR2221403.contigs.RAST.CDS.779

43. UMP Kinase, EC 2.7.4.14, 2.7.4.22, 2.7.4.4
   ATP + UMP <=> ADP + UDP  (cytosol)

44. Adenylosuccinate Synthase, EC 6.3.4.4
   L-aspartate + GTP + IMP => N6-(1,2-Dicarboxyethyl)-AMP + GDP + 2 H+ + phosphate  (cytosol)
   Genes: ERR2221403.contigs.RAST.CDS.558

45. Guanylate Kinase (GMP:ATP), EC 2.7.4.8
   ATP + GMP <=> ADP + GDP  (cytosol)
   Genes: ERR2221403.contigs.RAST.CDS.480

46. GMP Reductase, EC 1.7.1.7
   GMP + 2 H+ + NADPH => IMP + NADP+ + Ammonium  (cytosol)
   Genes: ERR2221403.contigs.RAST.CDS.2351

47. IMP Dehydrogenase, EC 1.1.1.205
   H2O + IMP + NAD+ => H+ + NADH + Xanthosine 5-phosphate  (cytosol)
   Genes: ERR2221403.contigs.RAST.CDS.523

48. GMP Synthase, EC 6.3.5.2
   ATP + L-glutamine + H2O + Xanthosine 5-phosphate => AMP + L-glutamate + GMP + 2 H+ + Diphosphate  (cytosol)
   Genes: ERR2221403.contigs.RAST.CDS.3268

Subsystem: Nucleotide interconversion